Selenocompound metabolism - Saccharomyces cerevisiae (budding yeast)
KEGG pathway sce00450
Organism: Saccharomyces cerevisiae (budding yeast) (Eukaryotes > Fungi > Ascomycetes > Saccharomycetes)
Class: Metabolism > Metabolism of other amino acids

Reactions
* Selenate => Adenylyl selenate. ATP + Selenate <=> Diphosphate + Adenylyl selenate (R04929, EC 2.7.7.4). Catalysed by sulfate adenylyltransferase: MET3 (YJR010W).
* Se-Methyl-L-selenocysteine => Methaneselenol. Se-Methyl-L-selenocysteine + H2O <=> Pyruvate + Ammonia + Methaneselenol (R09366, EC 4.4.1.1). Catalysed by cystathionine gamma-lyase: CYS3 (YAL012W).
* L-Selenocysteine => L-Selenocystathionine. O-Phosphorylhomoserine + L-Selenocysteine <=> L-Selenocystathionine + Orthophosphate (R04944, EC 2.5.1.48). Catalysed by cystathionine gamma-synthase: STR2 (YJR130C), HSU1 (YLL058W), YML082W.
* L-Selenocystathionine => Selenohomocysteine. L-Selenocystathionine + H2O <=> Selenohomocysteine + Ammonia + Pyruvate (R04941, EC 4.4.1.13). Catalysed by cysteine-S-conjugate beta-lyase: IRC7 (YFR055W), STR3 (YGL184C).
* Selenohomocysteine => L-Selenomethionine. Selenohomocysteine + 5-Methyltetrahydropteroyltri-L-glutamate <=> L-Selenomethionine + Tetrahydropteroyltri-L-glutamate (R09365, EC 2.1.1.14). Catalysed by 5-methyltetrahydropteroyltriglutamate--homocysteine methyltransferase: MET6 (YER091C).
* L-Selenomethionine => Methaneselenol. L-Selenomethionine + H2O <=> Methaneselenol + Ammonia + 2-Oxobutanoate (R04770, EC 4.4.1.1). Catalysed by cystathionine gamma-lyase: CYS3.
* L-Selenomethionine => Selenomethionyl-tRNA(Met). ATP + L-Selenomethionine + tRNA(Met) <=> AMP + Diphosphate + Selenomethionyl-tRNA(Met) (R04773, EC 6.1.1.10). Catalysed by methionyl-tRNA synthetase: MSM1 (YGR171C), MES1 (YGR264C).
* L-Selenocysteine => L-Selenocystathionine. O-Succinyl-L-homoserine + L-Selenocysteine <=> L-Selenocystathionine + Succinate (R04946, EC 2.5.1.48). Catalysed by cystathionine gamma-synthase: STR2, HSU1, YML082W.
* Selenite => Hydrogen selenide. Hydrogen selenide + 3 NADP+ + 3 H2O <=> Selenite + 3 NADPH + 5 H+ (R03596, EC 1.8.1.9). Catalysed by thioredoxin reductase (NADPH): TRR1 (YDR353W), TRR2 (YHR106W).
* Methylselenic acid => Methaneselenol. 2 NADPH + 2 H+ + Methylselenic acid <=> 2 NADP+ + 2 H2O + Methaneselenol (R09372, EC 1.8.1.9). Catalysed by thioredoxin reductase (NADPH): TRR1, TRR2.
